# Biosynthesis of siderophore group nonribosomal peptides - Mycobacterium burgundiense
KEGG pathway mbug01053
Organism: Mycobacterium burgundiense (Prokaryotes > Bacteria > Actinomycetota > Mycolicibacterium)
The steps and any description are KEGG's general ones. This genome's genes are matched to them by orthology.
Only part of this genome's gene assignments is listed here.
Class: Metabolism > Metabolism of terpenoids and polyketides

## Reactions
  Chorismate <=> Isochorismate (R01717, EC 5.4.4.2). Catalysed by isochorismate synthase: MU0053_003512.
  2,3-Dihydroxybenzoate => Enterochelin. 6 ATP + 3 2,3-Dihydroxybenzoate + 3 L-Serine <=> Enterochelin + 6 AMP + 6 Diphosphate (R07644, EC 6.3.2.14). Catalysed by enterobactin synthetase component D / holo-[acyl-carrier protein] synthase: MU0053_003131.

## Other genes on the map
  MU0053_001754: AMP-binding protein [K04787; EC 6.3.2.-]
  MU0053_001755: amino acid adenylation domain-containing protein [K04788]
  mbtD (MU0053_001758): mycobactin polyketide synthetase MbtD [K04791]
  mbtG (MU0053_001761): mycobactin lysine-N-oxygenase [K04793]
